Organism: Halanaerobium saccharolyticum subsp. saccharolyticum DSM 6643. Proteins placed by automatic annotation (unreviewed entries).

Member: tRNA-guanosine(34) preQ1 transglycosylase (EC 2.4.2.29). Genes: tgt (HSACCH_02023, M5E2R8)
  7-aminomethyl-7-carbaguanine + guanosine(34) in tRNA = 7-aminomethyl-7-carbaguanosine(34) in tRNA + guanine [RHEA:24104]
Member: S-adenosylmethionine:tRNA ribosyltransferase-isomerase (EC 2.4.99.17). Genes: queA (HSACCH_02024, M5E2P3)
  7-aminomethyl-7-carbaguanosine(34) in tRNA + S-adenosyl-L-methionine = epoxyqueuosine(34) in tRNA + adenine + L-methionine + 2 H(+) [RHEA:32155]

Pathway: tRNA-queuosine biosynthesis (trna modification) in Halanaerobium saccharolyticum subsp. saccharolyticum DSM 6643.
